Organism: gamma proteobacterium HTCC2207. Proteins placed by automatic annotation (unreviewed entries).

Sub-pathway: L-histidine from 5-phospho-alpha-D-ribose 1-diphosphate
Step 1 of 9: ATP phosphoribosyltransferase (EC 2.4.2.17). Genes: hisG (GB2207_10586, Q1YU06)
  1-(5-phospho-beta-D-ribosyl)-ATP + diphosphate = 5-phospho-alpha-D-ribose 1-diphosphate + ATP [RHEA:18473]
Step 2 of 9: phosphoribosyl-ATP diphosphatase (EC 3.6.1.31). Genes: hisE (GB2207_00655, Q1YPP4)
  1-(5-phospho-beta-D-ribosyl)-ATP + H2O = 1-(5-phospho-beta-D-ribosyl)-5'-AMP + diphosphate + H(+) [RHEA:22828]
Step 3 of 9: phosphoribosyl-AMP cyclohydrolase (EC 3.5.4.19); phosphoribosyl-ATP diphosphatase (EC 3.6.1.31). Genes: hisI (GB2207_00660, Q1YPP3)
  1-(5-phospho-beta-D-ribosyl)-5'-AMP + H2O = 1-(5-phospho-beta-D-ribosyl)-5-[(5-phospho-beta-D-ribosylamino)methylideneamino]imidazole-4-carboxamide [RHEA:20049]
  1-(5-phospho-beta-D-ribosyl)-ATP + H2O = 1-(5-phospho-beta-D-ribosyl)-5'-AMP + diphosphate + H(+) [RHEA:22828]
Step 5 of 9: imidazole glycerol-phosphate synthase (EC 4.3.2.10). Genes: hisF (GB2207_10446, Q1YU34)
  5-[(5-phospho-1-deoxy-D-ribulos-1-ylimino)methylamino]-1-(5-phospho-beta-D-ribosyl)imidazole-4-carboxamide + L-glutamine = D-erythro-1-(imidazol-4-yl)glycerol 3-phosphate + 5-amino-1-(5-phospho-beta-D-ribosyl)imidazole-4-carboxamide + L-glutamate + H(+) [RHEA:24793]
Step 5 of 9: imidazole glycerol-phosphate synthase (EC 4.3.2.10); glutaminase (EC 3.5.1.2). Genes: hisH (GB2207_07492, Q1YPB1)
  5-[(5-phospho-1-deoxy-D-ribulos-1-ylimino)methylamino]-1-(5-phospho-beta-D-ribosyl)imidazole-4-carboxamide + L-glutamine = D-erythro-1-(imidazol-4-yl)glycerol 3-phosphate + 5-amino-1-(5-phospho-beta-D-ribosyl)imidazole-4-carboxamide + L-glutamate + H(+) [RHEA:24793]
  L-glutamine + H2O = L-glutamate + NH4(+) [RHEA:15889]
Step 6 of 9: imidazoleglycerol-phosphate dehydratase (EC 4.2.1.19). Genes: hisB (GB2207_07487, Q1YPB2)
  D-erythro-1-(imidazol-4-yl)glycerol 3-phosphate = 3-(imidazol-4-yl)-2-oxopropyl phosphate + H2O [RHEA:11040]
Step 7 of 9: histidinol-phosphate transaminase (EC 2.6.1.9). Genes: hisC (GB2207_10596, Q1YU04)
  L-histidinol phosphate + 2-oxoglutarate = 3-(imidazol-4-yl)-2-oxopropyl phosphate + L-glutamate [RHEA:23744]
Step 9 of 9: histidinol dehydrogenase (EC 1.1.1.23). Genes: hisD (GB2207_10591, Q1YU05)
  L-histidinol + 2 NAD(+) + H2O = L-histidine + 2 NADH + 3 H(+) [RHEA:20641]

Not placed at a step:
Other members. Genes: hisZ (GB2207_04772, Q1YRY2)

Pathway: L-histidine biosynthesis (amino-acid biosynthesis) in gamma proteobacterium HTCC2207.
